A KEGG organism pathway
Organism: Microbulbifer aggregans (Prokaryotes > Bacteria > other Gammaproteobacteria > Microbulbifer)
Derived from the reference map by orthology, which does not show that the pathway is active here.

Reaction sequence 1:
1. Pyruvate => (S)-2-Acetolactate. (S)-2-Acetolactate + CO2 <=> 2 Pyruvate (R00226, EC 2.2.1.6). Catalysed by acetolactate synthase I/II/III large subunit: ilvI (AUP74_01457), budB (AUP74_02527), aruI_2 (AUP74_03190); acetolactate synthase I/III small subunit: ilvH (AUP74_01458).
2. (S)-2-Acetolactate <=> 3-Hydroxy-3-methyl-2-oxobutanoic acid (R05071, EC 1.1.1.86). Catalysed by ketol-acid reductoisomerase: ilvC (AUP74_01459).
3. 3-Hydroxy-3-methyl-2-oxobutanoic acid <=> (R)-2,3-Dihydroxy-3-methylbutanoate. (R)-2,3-Dihydroxy-3-methylbutanoate + NADP+ <=> 3-Hydroxy-3-methyl-2-oxobutanoic acid + NADPH + H+ (R04440, EC 1.1.1.86). Catalysed by ketol-acid reductoisomerase: ilvC.
  Alternative to steps 2-3: (S)-2-Acetolactate => (R)-2,3-Dihydroxy-3-methylbutanoate. (R)-2,3-Dihydroxy-3-methylbutanoate + NADP+ <=> (S)-2-Acetolactate + NADPH + H+ (R04439, EC 1.1.1.86). Catalysed by ketol-acid reductoisomerase: ilvC.
4. (R)-2,3-Dihydroxy-3-methylbutanoate => 3-Methyl-2-oxobutanoic acid. (R)-2,3-Dihydroxy-3-methylbutanoate <=> 3-Methyl-2-oxobutanoic acid + H2O (R04441, EC 4.2.1.9). Catalysed by dihydroxy-acid dehydratase: ilvD (AUP74_00463).
5. 3-Methyl-2-oxobutanoic acid => L-Valine. L-Valine + 2-Oxoglutarate <=> 3-Methyl-2-oxobutanoic acid + L-Glutamate (R01214, EC 2.6.1.42). Catalysed by branched-chain amino acid aminotransferase: ilvK (AUP74_01547), ilvE (AUP74_00452).
6. New starting compound: 2-Oxobutanoate => (S)-2-Aceto-2-hydroxybutanoate. Pyruvate + 2-Oxobutanoate <=> (S)-2-Aceto-2-hydroxybutanoate + CO2 (R08648, EC 2.2.1.6). Catalysed by acetolactate synthase I/II/III large subunit: ilvI, budB, aruI_2; acetolactate synthase I/III small subunit: ilvH.
7. (S)-2-Aceto-2-hydroxybutanoate <=> (R)-3-Hydroxy-3-methyl-2-oxopentanoate (R05069, EC 1.1.1.86). Catalysed by ketol-acid reductoisomerase: ilvC.
8. (R)-3-Hydroxy-3-methyl-2-oxopentanoate <=> (R)-2,3-Dihydroxy-3-methylpentanoate. (R)-2,3-Dihydroxy-3-methylpentanoate + NADP+ <=> (R)-3-Hydroxy-3-methyl-2-oxopentanoate + NADPH + H+ (R05068, EC 1.1.1.86). Catalysed by ketol-acid reductoisomerase: ilvC.
9. (R)-2,3-Dihydroxy-3-methylpentanoate => (S)-3-Methyl-2-oxopentanoic acid. (R)-2,3-Dihydroxy-3-methylpentanoate <=> (S)-3-Methyl-2-oxopentanoic acid + H2O (R05070, EC 4.2.1.9). Catalysed by dihydroxy-acid dehydratase: ilvD.
10. (S)-3-Methyl-2-oxopentanoic acid => L-Isoleucine. L-Isoleucine + 2-Oxoglutarate <=> (S)-3-Methyl-2-oxopentanoic acid + L-Glutamate (R02199, EC 2.6.1.42). Catalysed by branched-chain amino acid aminotransferase: ilvK, ilvE.

Reaction sequence 2:
1. 3-Methyl-2-oxobutanoic acid + Acetyl-CoA => alpha-Isopropylmalate. alpha-Isopropylmalate + CoA <=> Acetyl-CoA + 3-Methyl-2-oxobutanoic acid + H2O (R01213, EC 2.3.3.13). Catalysed by 2-isopropylmalate synthase: leuA (AUP74_01480).
2. alpha-Isopropylmalate <=> (2R,3S)-3-Isopropylmalate. alpha-Isopropylmalate <=> 2-Isopropylmaleate + H2O (R03968, EC 4.2.1.33). Catalysed by 3-isopropylmalate/(R)-2-methylmalate dehydratase large subunit: leuC_2 (AUP74_03247), leuC_1 (AUP74_02950); 3-isopropylmalate/(R)-2-methylmalate dehydratase small subunit: leuD1_2 (AUP74_03246), leuD1_1 (AUP74_02949). Then: (2R,3S)-3-Isopropylmalate <=> 2-Isopropylmaleate + H2O (R04001, EC 4.2.1.33). Catalysed by 3-isopropylmalate/(R)-2-methylmalate dehydratase large subunit: leuC_2, leuC_1; 3-isopropylmalate/(R)-2-methylmalate dehydratase small subunit: leuD1_2, leuD1_1.
3. (2R,3S)-3-Isopropylmalate => 4-Methyl-2-oxopentanoate. (2R,3S)-3-Isopropylmalate + NAD+ <=> (2S)-2-Isopropyl-3-oxosuccinate + NADH + H+ (R04426, EC 1.1.1.85). Catalysed by 3-isopropylmalate dehydrogenase: leuB (AUP74_03245). Then: 4-Methyl-2-oxopentanoate + CO2 <=> (2S)-2-Isopropyl-3-oxosuccinate (R01652). Non-enzymatic.

Reaction sequence 3 (genes listed for only part of it):
1. Pyruvate => (R)-2-Methylmalate. Reaction R07399. No gene is listed for this step.
2. (R)-2-Methylmalate => 2-Methylmaleate. (R)-2-Methylmalate <=> 2-Methylmaleate + H2O (R03896, EC 4.2.1.35). Catalysed by 3-isopropylmalate/(R)-2-methylmalate dehydratase large subunit: leuC_2, leuC_1; 3-isopropylmalate/(R)-2-methylmalate dehydratase small subunit: leuD1_2, leuD1_1.
3. 2-Methylmaleate => D-erythro-3-Methylmalate. 2-Methylmaleate + H2O <=> D-erythro-3-Methylmalate (R03898, EC 4.2.1.35). Catalysed by 3-isopropylmalate/(R)-2-methylmalate dehydratase large subunit: leuC_2, leuC_1; 3-isopropylmalate/(R)-2-methylmalate dehydratase small subunit: leuD1_2, leuD1_1.
4. D-erythro-3-Methylmalate => 2-Oxobutanoate. 2-Oxobutanoate + CO2 + NADH + H+ <=> D-erythro-3-Methylmalate + NAD+ (R00994, EC 1.1.1.85). Catalysed by 3-isopropylmalate dehydrogenase: leuB.

Further reactions:
  L-Threonine => 2-Oxobutanoate. L-Threonine <=> 2-Oxobutanoate + Ammonia (R00996, EC 4.3.1.19). Catalysed by threonine dehydratase: tdcB (AUP74_01928), ilvA (AUP74_00498).
  3-Methyl-2-oxobutanoic acid <=> L-Valine. L-Valine + Pyruvate <=> 3-Methyl-2-oxobutanoic acid + L-Alanine (R01215, EC 2.6.1.66). Catalysed by alanine-synthesizing transaminase: alaA (AUP74_02131).
  3-Methyl-2-oxobutanoic acid => L-Valine. L-Valine + H2O + NAD+ <=> 3-Methyl-2-oxobutanoic acid + Ammonia + NADH + H+ (R01434, EC 1.4.1.9). Catalysed by leucine dehydrogenase: ldh (AUP74_03030).
  (S)-3-Methyl-2-oxopentanoic acid => L-Isoleucine. L-Isoleucine + NAD+ + H2O <=> (S)-3-Methyl-2-oxopentanoic acid + Ammonia + NADH + H+ (R02196, EC 1.4.1.9). Catalysed by leucine dehydrogenase: ldh.
  L-Leucine <=> 4-Methyl-2-oxopentanoate. L-Leucine + H2O + NAD+ <=> 4-Methyl-2-oxopentanoate + Ammonia + NADH + H+ (R01088, EC 1.4.1.9). Catalysed by leucine dehydrogenase: ldh.
  L-Leucine <=> 4-Methyl-2-oxopentanoate. L-Leucine + 2-Oxoglutarate <=> 4-Methyl-2-oxopentanoate + L-Glutamate (R01090, EC 2.6.1.42). Catalysed by branched-chain amino acid aminotransferase: ilvK, ilvE.

Compounds on the reference map, across all species:
Pyruvate; Acetyl-CoA; 2-Oxobutanoate; L-Leucine; 3-Methyl-2-oxobutanoic acid; L-Valine; L-Threonine; 4-Methyl-2-oxopentanoate; L-Isoleucine; (S)-3-Methyl-2-oxopentanoic acid; 2-Methylmaleate; alpha-Isopropylmalate; (R)-2-Methylmalate; 2-Isopropylmaleate; 3-Hydroxy-3-methyl-2-oxobutanoic acid; (2S)-2-Isopropyl-3-oxosuccinate; (R)-2,3-Dihydroxy-3-methylbutanoate; (2R,3S)-3-Isopropylmalate; (S)-2-Aceto-2-hydroxybutanoate; (R)-2,3-Dihydroxy-3-methylpentanoate; (S)-2-Acetolactate; D-erythro-3-Methylmalate; (R)-3-Hydroxy-3-methyl-2-oxopentanoate

The pathway described above: Valine, leucine and isoleucine biosynthesis - Microbulbifer aggregans
KEGG pathway micc00290
Class: Metabolism > Amino acid metabolism

Modules complete in this genome:
  Valine/isoleucine biosynthesis, pyruvate => valine / 2-oxobutanoate => isoleucine (M00019)
  Isoleucine biosynthesis, threonine => 2-oxobutanoate => isoleucine (M00570)
  Leucine biosynthesis, 2-oxoisovalerate => 2-oxoisocaproate (M00432)

Related pathways:
  Glycine, serine and threonine metabolism; Valine, leucine and isoleucine degradation; Pyruvate metabolism
